Pathway: Vitamin B6 metabolism - Rhodococcus rhodochrous
KEGG pathway rrt00750
Organism: Rhodococcus rhodochrous (Prokaryotes > Bacteria > Actinomycetota > Rhodococcus)
Derived from the reference map by orthology, which does not show that the pathway is active here.
Class: Metabolism > Metabolism of cofactors and vitamins

Reactions
2-Oxo-3-hydroxy-4-phosphobutanoate <=> O-Phospho-4-hydroxy-L-threonine. O-Phospho-4-hydroxy-L-threonine + 2-Oxoglutarate <=> 2-Oxo-3-hydroxy-4-phosphobutanoate + L-Glutamate (R05085, EC 2.6.1.52). Catalysed by phosphoserine aminotransferase: serC (4535765_00931).
Pyridoxine phosphate => Pyridoxal phosphate. Pyridoxine phosphate + Oxygen <=> Hydrogen peroxide + Pyridoxal phosphate (R00278, EC 1.4.3.5). Catalysed by pyridoxamine 5'-phosphate oxidase: pdxH_1 (4535765_00933), pdxH_2 (4535765_01106).
D-Ribose 5-phosphate + D-Glyceraldehyde 3-phosphate + L-Glutamine => Pyridoxal phosphate. D-Ribose 5-phosphate + D-Glyceraldehyde 3-phosphate + L-Glutamine <=> Pyridoxal phosphate + L-Glutamate + 3 H2O + Orthophosphate (R10089, EC 4.3.3.6). Catalysed by pyridoxal 5'-phosphate synthase pdxS subunit: pdxS (4535765_02119); pyridoxal 5'-phosphate synthase pdxT subunit: pdxT (4535765_02123).
O-Phospho-4-hydroxy-L-threonine => 4-Hydroxy-L-threonine. O-Phospho-4-hydroxy-L-threonine + H2O <=> 4-Hydroxy-L-threonine + Orthophosphate (R05086, EC 4.2.3.1). Catalysed by threonine synthase: thrC (4535765_01681).
Pyridoxal => Pyridoxal phosphate. ATP + Pyridoxal <=> ADP + Pyridoxal phosphate (R00174, EC 2.7.1.35). Catalysed by pyridoxine kinase: pdxK (4535765_01857).
Pyridoxine <=> Pyridoxal. Pyridoxine + Oxygen <=> Pyridoxal + Hydrogen peroxide (R01711, EC 1.4.3.5). Catalysed by pyridoxamine 5'-phosphate oxidase: pdxH_1, pdxH_2.
Pyridoxine => Pyridoxine phosphate. ATP + Pyridoxine <=> ADP + Pyridoxine phosphate (R01909, EC 2.7.1.35). Catalysed by pyridoxine kinase: pdxK.
Pyridoxamine phosphate => Pyridoxal phosphate. Pyridoxamine phosphate + H2O + Oxygen <=> Pyridoxal phosphate + Ammonia + Hydrogen peroxide (R00277, EC 1.4.3.5). Catalysed by pyridoxamine 5'-phosphate oxidase: pdxH_1, pdxH_2.
Pyridoxamine <=> Pyridoxal. Pyridoxamine + H2O + Oxygen <=> Pyridoxal + Ammonia + Hydrogen peroxide (R01710, EC 1.4.3.5). Catalysed by pyridoxamine 5'-phosphate oxidase: pdxH_1, pdxH_2.
Pyridoxamine => Pyridoxamine phosphate. ATP + Pyridoxamine <=> ADP + Pyridoxamine phosphate (R02493, EC 2.7.1.35). Catalysed by pyridoxine kinase: pdxK.

Modules complete in this genome
Pyridoxal phosphate biosynthesis, R5P + glyceraldehyde-3P + glutamine => pyridoxal-P (M00916)
